Model Exported from COBRA Toolbox (emilpaulitz/PCM): Nitrogen metabolism
Organism: Adiantum capillus-veneris
5 reactions and 5 genes.

1. L-glutamate:ferredoxin oxidoreductase (transaminating) (R00021), EC 1.4.7.1
   alpha-Ketoglutarate, 2-Oxoglutarate + Glutamine + 2 H+, proton + 2 Reduced ferredoxin => 2 Glutamate + 2 Oxidized ferredoxin  (chloroplast)
   Genes: GLT1 [GOP47_0015826]
   KEGG R00021; MetaNetX MNXR100245

2. L-glutamate:NADP+ oxidoreductase (deaminating) (R00248), EC 1.4.1.13, 1.4.1.3, 1.4.1.4
   H2O, water + NADP+ + Glutamate <=> NADPH + Ammonia + alpha-Ketoglutarate, 2-Oxoglutarate + H+, proton  (chloroplast)
   Genes: P28998
   Rhea 11612, 11613; KEGG R00248; MetaNetX MNXR100086
   Note: Imported from aragem model, gpr from Uniprot

3. L-glutamate:NAD+ oxidoreductase (deaminating) (R00243), EC 1.4.1.14, 1.4.1.2, 1.4.1.3
   H2O, water + NAD+ + Glutamate <=> NADH + Ammonia + alpha-Ketoglutarate, 2-Oxoglutarate + H+, proton  (chloroplast)
   Genes: At5g53460
   Rhea 15133, 15134; KEGG R00243; MetaNetX MNXR144972
   Note: Imported from aragem model, gpr from Uniprot

4. carbonate hydro-lyase (carbon-dioxide-forming) (R10092), EC 4.2.1.1
   H+, proton + Bicarbonate <=> H2O, water + CO2, carbon dioxide  (chloroplast)
   Genes: LOC147441883 [GOP47_0014298]
   Rhea 10748, 10749; KEGG R10092; MetaNetX MNXR100482

5. carbon-dioxide:ammonia ligase (ADP-forming,carbamate-phosphorylating) (R00149), EC 6.3.4.16
   H2O, water + 2 Adenosine 5-triphosphate + CO2, carbon dioxide + Ammonia => 2 Adenosine 5-diphosphate + Orthophosphate + 3 H+, proton + Carbamoyl phosphate  (chloroplast)
   Genes: At1g29900
   KEGG R00149; MetaNetX MNXR96884
   Note: Imported from aragem model, gpr from Uniprot

Genes: GLT1, LOC147441883, At1g29900, P28998, At5g53460